Organism: Brachypodium distachyon
Source: MapMan bin assignment (PLAZA 5.0)

Genes assigned to this bin (2):
- LOC100831412 (pre-mRNA-splicing factor syf2)
- LOC100840457 (pre-mRNA-splicing factor syf2)

MapMan bin: RNA processing > pre-mRNA splicing > spliceosome-associated non-snRNP MOS4-associated complex (MAC) > associated components > component SYF2
Identifier: 16.2.5.2.7
Parent bin: RNA processing > pre-mRNA splicing > spliceosome-associated non-snRNP MOS4-associated complex (MAC) > associated components
